Pentose and glucuronate interconversions - Rugamonas sp. DEMB1
KEGG pathway rug00040
Organism: Rugamonas sp. DEMB1 (Prokaryotes > Bacteria > Betaproteobacteria > Rugamonas)
Genes are placed on KEGG's reference pathway by orthology. The organism may not use every step.
Class: Metabolism > Carbohydrate metabolism

Reactions:
  UDP-glucose <=> UDP-glucuronate. UDP-glucose + H2O + 2 NAD+ <=> UDP-glucuronate + 2 NADH + 2 H+ (R00286, EC 1.1.1.22). Catalysed by UDPglucose 6-dehydrogenase: QC826_21825.
  D-Glucose 1-phosphate => UDP-glucose. UTP + D-Glucose 1-phosphate <=> Diphosphate + UDP-glucose (R00289, EC 2.7.7.9). Catalysed by UTP--glucose-1-phosphate uridylyltransferase: galU (QC826_16415).
  D-Xylose => D-Xylonolactone. D-Xylose + NAD+ <=> D-Xylonolactone + NADH + H+ (R01429, EC 1.1.1.175). Catalysed by D-xylose 1-dehydrogenase: QC826_17410.
  D-Xylonolactone <=> D-Xylonate. D-Xylonolactone + H2O <=> D-Xylonate (R02427, EC 3.1.1.110). Catalysed by xylono-1,5-lactonase: QC826_04530.
  2,5-Dioxopentanoate => 2-Oxoglutarate. 2,5-Dioxopentanoate + NADP+ + H2O <=> 2-Oxoglutarate + NADPH + H+ (R00264, EC 1.2.1.26). Catalysed by 2,5-dioxopentanoate dehydrogenase: QC826_17415.
  2,5-Dioxopentanoate => 2-Oxoglutarate. 2,5-Dioxopentanoate + NAD+ + H2O <=> 2-Oxoglutarate + NADH + H+ (R11768, EC 1.2.1.-). Catalysed by alpha-ketoglutaric semialdehyde dehydrogenase: QC826_12925.
  D-Ribulose 5-phosphate <=> D-Xylulose 5-phosphate (R01529, EC 5.1.3.1). Catalysed by ribulose-phosphate 3-epimerase: rpe (QC826_25520).
